Organism: Triticum spelta subsp. spelta

Inferred computationally, by protein orthology, from the curated rice pathway; names of forms and residue numbers follow that pathway's proteins.

Steps (the source gives no order):

1. Conversion of L-Glu to L-Asp
Equation: L-Glu + OA => L-Asp + 2OG
Location: plastid stroma
Catalyst: aspartate aminotransferase, L-aspartate:2-oxoglutarate transaminase activity (EC 2.6.1.1)
Where:
  L-Glu = L-glutamate(1-)
  OA = oxaloacetate(2-)
  L-Asp = L-aspartate(1-)
  2OG = 2-oxoglutarate(2-)
  aspartate aminotransferase = any of Homologues of aspartate aminotransferase, Homologues of aspartate transaminase, Homologues of Aminotransferase
  Homologues of aspartate aminotransferase = any of TraesTSP3D01G323000, TraesTSP3B01G360400, TraesTSP3A01G322800
  Homologues of aspartate transaminase = any of TraesTSP6A01G019800, TraesTSP6D01G024300, TraesTSP6B01G025000
  Homologues of Aminotransferase = any of TraesTSP1D01G296900, TraesTSP1B01G298300, TraesTSP1A01G295200
Follows, from another pathway: Asparaginase

2. Formation of L-Asn catalyzed by asparagine synthase
Equation: L-Gln + L-Asp + ATP + H2O => PPi + L-Glu + L-Asn + AMP
Location: cytosol
Catalyst: Homologues of asparagine synthetase, asparagine synthase (glutamine-hydrolyzing) activity (EC 6.3.5.4)
Where:
  L-Gln = L-glutamine zwitterion
  L-Asn = L-asparagine zwitterion
  Homologues of asparagine synthetase = any of TraesTSP1A01G460900, TraesTSP1D01G470700, TraesTSP1B01G437000, TraesTSP1D01G427300, TraesTSP1B01G485700, TraesTSP1A01G415100
Follows, from another pathway: Aspartate aminotransferase

3. Formation of L-Asn catalyzed by aspartate-ammonia ligase
Equation: L-Asp + NH3 + ATP => PPi + L-Asn + AMP
Location: cytosol
Catalyst: Homologues of asparagine synthetase, aspartate-ammonia ligase activity (EC 6.3.1.1)

Participating genes (15): TraesTSP1A01G295200, TraesTSP1A01G415100, TraesTSP1A01G460900, TraesTSP1B01G298300, TraesTSP1B01G437000, TraesTSP1B01G485700, TraesTSP1D01G296900, TraesTSP1D01G427300, TraesTSP1D01G470700, TraesTSP3A01G322800, TraesTSP3B01G360400, TraesTSP3D01G323000, TraesTSP6A01G019800, TraesTSP6B01G025000, TraesTSP6D01G024300

Name of the pathway: Asparagine biosynthesis
Plant Reactome R-TSP-1119553; GO: obsolete L-asparagine biosynthetic process from oxaloacetate (GO:0019266)

Parent pathway: Amino acid biosynthesis